Organism: Oryza sativa Japonica Group
Source: MapMan bin assignment (MapMan store resource 541)

Genes assigned to this bin (2):
- LOC4337621 (cocosin 1)
- LOC4324306

MapMan bin: Protein homeostasis > protein storage > seed storage protein activities > 11S globulin family > globulin seed storage protein
Identifier: 19.5.1.3.2
Parent bin: Protein homeostasis > protein storage > seed storage protein activities > 11S globulin family
